One subsystem of AGORA2 Enterococcus faecalis ERR2221314, a genome-scale metabolic model of Enterococcus faecalis ERR2221314, version 2.01: 12 reactions and 5 genes.

- Glyceraldehyde 3-phosphate + H+ + Pyruvate -> CO2 + 1-deoxy-D-xylulose 5-phosphate in the cytosol. 1-deoxy-D-xylulose 5-phosphate synthase (EC 4.1.3.37), no gene assigned.
- 1-deoxy-D-xylulose 5-phosphate + H+ + NADPH -> 2-C-methyl-D-erythritol 4-phosphate + NADP+ in the cytosol. 1-deoxy-D-xylulose reductoisomerase (EC 1.1.1.267), no gene assigned.
- 2-C-methyl-D-erythritol 4-phosphate + CTP + H+ -> 4-(cytidine 5-diphospho)-2-C-methyl-D-erythritol + Diphosphate in the cytosol. 2-C-methyl-D-erythritol 4-phosphate cytidylyltransferase (EC 2.7.7.60), no gene assigned.
- 4-(cytidine 5-diphospho)-2-C-methyl-D-erythritol + ATP -> 2-phospho-4-(cytidine 5-diphospho)-2-C-methyl-D-erythritol + ADP + H+ in the cytosol. 4-(cytidine 5-diphospho)-2-C-methyl-D-erythritol kinase (EC 2.7.1.148), encoded by ERR2221314.contigs.RAST.CDS.2593.
- 2-phospho-4-(cytidine 5-diphospho)-2-C-methyl-D-erythritol -> 2-C-methyl-D-erythritol 2,4-cyclodiphosphate + CMP in the cytosol. 2-C-methyl-D-erythritol 2,4-cyclodiphosphate synthase (EC 4.6.1.12), encoded by ERR2221314.contigs.RAST.CDS.2602.
- 2-C-methyl-D-erythritol 2,4-cyclodiphosphate + NADH -> 1-hydroxy-2-methyl-2-(E)-butenyl 4-diphosphate + H2O + NAD+ in the cytosol. 2C-methyl-D-erythritol 2,4 cyclodiphosphate dehydratase (EC 1.17.7.1), no gene assigned.
- 1-hydroxy-2-methyl-2-(E)-butenyl 4-diphosphate + H+ + NADH -> Dimethylallyl diphosphate + H2O + NAD+ in the cytosol. 1-hydroxy-2-methyl-2-(E)-butenyl 4-diphosphate reductase (dmpp) (EC 1.17.1.2), no gene assigned.
- 2-trans,6-trans,10-trans-geranylgeranyl diphosphate(3-) + Isopentenyl diphosphate -> all-trans-Pentaprenyl diphosphate + Diphosphate in the cytosol. geranylgeranyltranstransferase (EC 2.5.1.81), encoded by (ERR2221314.contigs.RAST.CDS.346 or ERR2221314.contigs.RAST.CDS.2161) or ERR2221314.contigs.RAST.CDS.345.
- Isopentenyl diphosphate + all-trans-Pentaprenyl diphosphate -> all-trans-Hexaprenyl diphosphate + Diphosphate in the cytosol. trans-pentaprenyltranstransferase (EC 2.5.1.90), encoded by (ERR2221314.contigs.RAST.CDS.346 or ERR2221314.contigs.RAST.CDS.2161) or ERR2221314.contigs.RAST.CDS.345.
- all-trans-Hexaprenyl diphosphate + Isopentenyl diphosphate -> all-trans-Heptaprenyl diphosphate + Diphosphate in the cytosol. trans-hexaprenyltranstransferase (EC 2.5.1.30), encoded by ERR2221314.contigs.RAST.CDS.345 and (ERR2221314.contigs.RAST.CDS.2161 or ERR2221314.contigs.RAST.CDS.346).
- all-trans-Heptaprenyl diphosphate + Isopentenyl diphosphate -> all-trans-Octaprenyl diphosphate + Diphosphate in the cytosol. all-trans-Heptaprenyltransferase (EC 2.5.1.90), no gene assigned.
- Farnesyl diphosphate + 4 Isopentenyl diphosphate -> all-trans-Heptaprenyl diphosphate + 4 Diphosphate in the cytosol. prenyl transferase (EC 2.5.1.30), no gene assigned.

Genes: ERR2221314.contigs.RAST.CDS.2593, ERR2221314.contigs.RAST.CDS.346, ERR2221314.contigs.RAST.CDS.2161, ERR2221314.contigs.RAST.CDS.345, ERR2221314.contigs.RAST.CDS.2602

Subsystem: Terpenoid backbone biosynthesis